Organism: Arabidopsis thaliana
Source: MapMan bin assignment (MapMan store resource 532)

Genes assigned to this bin (1):
- BAN (NAD(P)-binding Rossmann-fold superfamily protein)

MapMan bin: Secondary metabolism > phenolics > flavonoid biosynthesis > anthocyanidins > anthocyanidin reductase
Identifier: 9.2.2.10.3
Parent bin: Secondary metabolism > phenolics > flavonoid biosynthesis > anthocyanidins
